Organism: Cecembia lonarensis LW9. Proteins placed by automatic annotation (unreviewed entries).

Sub-pathway: L-glutamate 5-semialdehyde from L-glutamate
Step 2 of 2: glutamate-5-semialdehyde dehydrogenase (EC 1.2.1.41). Genes: proA_1 (B879_00717, K1LF20)
  L-glutamate 5-semialdehyde + phosphate + NADP(+) = L-glutamyl 5-phosphate + NADPH + H(+) [RHEA:19541]

Sub-pathway: L-proline from L-glutamate 5-semialdehyde
Step 1 of 1: pyrroline-5-carboxylate reductase (EC 1.5.1.2). Genes: proC (B879_00967, K1LJC5)
  L-proline + NADP(+) = (S)-1-pyrroline-5-carboxylate + NADPH + 2 H(+) [RHEA:14109]
  L-proline + NAD(+) = (S)-1-pyrroline-5-carboxylate + NADH + 2 H(+) [RHEA:14105]

Not placed at a step:
Other members. Genes: rocD (B879_03702, K1LBF2)

Pathway: L-proline biosynthesis (amino-acid biosynthesis) in Cecembia lonarensis LW9.
